Organism: Spirosoma linguale DSM 74. Proteins placed by automatic annotation (unreviewed entries).

Member: glycerol-3-phosphate dehydrogenase [NAD(P)(+)] (EC 1.1.1.94); glycerol-3-phosphate dehydrogenase (NAD(+)) (EC 1.1.1.8). Genes: gpsA (Slin_1206, D2QL18)
  sn-glycerol 3-phosphate + NAD(+) = dihydroxyacetone phosphate + NADH + H(+) [RHEA:11092]
  sn-glycerol 3-phosphate + NADP(+) = dihydroxyacetone phosphate + NADPH + H(+) [RHEA:11096]

Pathway: glycerophospholipid metabolism (membrane lipid metabolism) in Spirosoma linguale DSM 74.
